Asparagine biosynthesis in Anaerotignum propionicum DSM 1682 X2

Genome GCF_001561955.1 (Clostridia); 2 of 2 orthologous groups present.

- AsnA, Asparagine synthetase A (COG2502; EC 6.3.1.1): CPRO_RS03600 (WP_066047939.1, 335 aa)
- AsnB, Asparagine synthetase B (glutamine-hydrolyzing) (COG0367; EC 6.3.5.4): CPRO_RS01060 (WP_066046853.1, 609 aa), CPRO_RS04505 (WP_066048314.1, 524 aa), CPRO_RS05165 (WP_066048659.1, 616 aa)
